Pathway: Aminobenzoate degradation - Enterobacter huaxiensis
KEGG pathway ehu00627
Organism: Enterobacter huaxiensis (Prokaryotes > Bacteria > Enterobacteria > Enterobacter)
Derived from the reference map by orthology, which does not show that the pathway is active here.
Class: Metabolism > Xenobiotics biodegradation and metabolism

Reactions
* Benzoyl phosphate => Benzoate. Benzoyl phosphate + H2O <=> Benzoate + Orthophosphate (R01421, EC 3.6.1.7). Catalysed by acylphosphatase: D5067_0014930.
* 4-Hydroxyphenylglyoxylate => 4-Hydroxybenzaldehyde. 4-Hydroxyphenylglyoxylate <=> 4-Hydroxybenzaldehyde + CO2 (R02672, EC 4.1.1.7). Catalysed by benzoylformate decarboxylase: D5067_0016995.
* alpha-Oxo-benzeneacetic acid => Benzaldehyde. alpha-Oxo-benzeneacetic acid <=> Benzaldehyde + CO2 (R01764, EC 4.1.1.7). Catalysed by benzoylformate decarboxylase: D5067_0016995.
* Phenol => 4-Hydroxybenzoate. 4-Hydroxybenzoate <=> Phenol + CO2 (R01238, EC 4.1.1.61). Catalysed by vanillate/4-hydroxybenzoate decarboxylase subunit C: D5067_0004915; flavin prenyltransferase: D5067_0004910, D5067_0007135; vanillate/4-hydroxybenzoate decarboxylase subunit D: D5067_0004920.
* Crotonoyl-CoA => (S)-3-Hydroxybutanoyl-CoA. (S)-3-Hydroxybutanoyl-CoA <=> Crotonoyl-CoA + H2O (R03026, EC 4.2.1.17). Catalysed by enoyl-CoA hydratase: D5067_0012405.
* Gallate => 1,2,3-Trihydroxybenzene. Gallate <=> 1,2,3-Trihydroxybenzene + CO2 (R03247, EC 4.1.1.59). Catalysed by gallate decarboxylase subunit C: D5067_0011595.

Compounds on the reference map, across all species
Catechol; Anthranilate; Phenol; 4-Hydroxybenzoate; Benzoate; 2,3-Dihydroxybenzoate; 3,4-Dihydroxybenzoate; Benzaldehyde; Aniline; p-Benzoquinone; Benzoyl-CoA; Hydroquinone; 4-Aminobenzoate; 3-Hydroxyanthranilate; 4-Hydroxybenzaldehyde; 4-Hydroxy-3-methoxy-benzaldehyde; 4-Nitrophenol; Crotonoyl-CoA; 1,2,3-Trihydroxybenzene; (S)-3-Hydroxybutanoyl-CoA; Gallate; o-Methoxyphenol; (R)-Mandelate; (S)-Mandelate; 2-Aminophenol; alpha-Oxo-benzeneacetic acid; Phloroglucinol; 2-Maleylacetate; 4-Nitrocatechol; Anthraniloyl-CoA; 4-Hydroxyaniline; Hydroxylaminobenzene; Phenolic phosphate; Benzene-1,2,4-triol; 4-Hydroxybenzoyl-CoA; (S)-4-Hydroxymandelate; 4-Nitrophenyl phosphate; 4-Hydroxyphenylglyoxylate; 2-Pyrone-4,6-dicarboxylate; 2-Aminomuconate semialdehyde; (1E)-4-Oxobut-1-ene-1,2,4-tricarboxylate; 4-Carboxy-2-hydroxymuconate semialdehyde; 2-Amino-5-oxocyclohex-1-enecarbonyl-CoA; 3-O-Methylgallate; Benzoyl phosphate; Vanillyl alcohol; 4-Aminobenzenesulfonate; Terephthalate; Parathion; Aminoparathion; Paraoxon; Diethylthiophosphoric acid; Diethylphosphoric acid; Vanillate; 4-Carboxy-4'-sulfoazobenzene; 4-Sulfocatechol; 3-Sulfomuconate; 4-Sulfolactone; Dihydrophloroglucinol; Nitrobenzene; Nitrosobenzene; 2-Hydroxy-1,4-benzoquinone; (R)-Mandelamide; 1,4-Cyclohexanedione; Benzonitrile; Benzamide; Syringic acid; 3-Nitrophenol; 3-Hydroxyaminophenol; Aminohydroquinone; Phenylboronic acid; o-Nitrobenzoate; o-Hydroxylaminobenzoate; Cyclopropanecarboxylate; Cyclopropanecarboxyl-CoA; 3-Hydroxy-5-oxohexanoate; 3-Hydroxy-5-oxohexanoyl-CoA; Thiobenzamide; Thiobenzamide S-oxide; Thiobenzamide S,S-dioxide; 5-Carboxyvanillic acid; 4-Carboxy-2-hydroxy-6-methoxy-6-oxohexa-2,4-dienoate; 5,5'-Dehydrodivanillate; 2,2',3-Trihydroxy-3'-methoxy-5,5'-dicarboxybiphenyl; 4-[2-(5-Carboxy-2-hydroxy-3-methoxyphenyl)-2-oxoethylidene]-2-hydroxy-2-pentenedioate; 4-Aminocatechol

Related pathways
* Benzoate degradation; Tryptophan metabolism
